Organism: Glycine max
Source: MapMan bin assignment (MapMan store resource 533)

Genes assigned to this bin (2):
- LOC100793317 (protein SMG9)
- LOC100810369 (protein SMG9)

MapMan bin: RNA processing > RNA homeostasis > NMD Nonsense-Mediated Decay > SMG1C protein kinase complex > component SMG9
Identifier: 16.4.6.2.3
Parent bin: RNA processing > RNA homeostasis > NMD Nonsense-Mediated Decay > SMG1C protein kinase complex
